Organism: Callithrix jacchus. Proteins placed by automatic annotation (unreviewed entries).

Member: gamma-glutamyltransferase (EC 2.3.2.2); glutathione gamma-glutamate hydrolase (EC 3.4.19.13); leukotriene-C4 hydrolase (EC 3.4.19.14). Genes: GGT5 (A0A5F4W0T8)
  an N-terminal (5-L-glutamyl)-[peptide] + an alpha-amino acid = 5-L-glutamyl amino acid + an N-terminal L-alpha-aminoacyl-[peptide] [RHEA:23904]
  glutathione + H2O = L-cysteinylglycine + L-glutamate [RHEA:28807]
  an S-substituted glutathione + H2O = an S-substituted L-cysteinylglycine + L-glutamate [RHEA:59468]
  leukotriene C4 + H2O = leukotriene D4 + L-glutamate [RHEA:31563]
  S-[(2E,6E,10E)-geranylgeranyl]-L-glutathione + H2O = S-[(2E,6E,10E)-geranylgeranyl]-L-cysteinylglycine + L-glutamate [RHEA:65120]
Member: gamma-glutamyltransferase (EC 2.3.2.2); glutathione gamma-glutamate hydrolase (EC 3.4.19.13). Genes: GGT7 (U3DER9)
  an N-terminal (5-L-glutamyl)-[peptide] + an alpha-amino acid = 5-L-glutamyl amino acid + an N-terminal L-alpha-aminoacyl-[peptide] [RHEA:23904]
  an S-substituted glutathione + H2O = an S-substituted L-cysteinylglycine + L-glutamate [RHEA:59468]
  glutathione + H2O = L-cysteinylglycine + L-glutamate [RHEA:28807]
Member: gamma-glutamyltransferase (EC 2.3.2.2); glutathione gamma-glutamate hydrolase (EC 3.4.19.13); leukotriene-C4 hydrolase (EC 3.4.19.14). Genes: GGT5 (A0A8I4A230)
  an N-terminal (5-L-glutamyl)-[peptide] + an alpha-amino acid = 5-L-glutamyl amino acid + an N-terminal L-alpha-aminoacyl-[peptide] [RHEA:23904]
  an S-substituted glutathione + H2O = an S-substituted L-cysteinylglycine + L-glutamate [RHEA:59468]
  glutathione + H2O = L-cysteinylglycine + L-glutamate [RHEA:28807]
  leukotriene C4 + H2O = leukotriene D4 + L-glutamate [RHEA:31563]
  S-[(2E,6E,10E)-geranylgeranyl]-L-glutathione + H2O = S-[(2E,6E,10E)-geranylgeranyl]-L-cysteinylglycine + L-glutamate [RHEA:65120]
Member: glutathione gamma-glutamate hydrolase (EC 3.4.19.13); gamma-glutamyltransferase (EC 2.3.2.2). Genes: GGT1 (U3C658)
  glutathione + H2O = L-cysteinylglycine + L-glutamate [RHEA:28807]
  an N-terminal (5-L-glutamyl)-[peptide] + an alpha-amino acid = 5-L-glutamyl amino acid + an N-terminal L-alpha-aminoacyl-[peptide] [RHEA:23904]
  an S-substituted glutathione + H2O = an S-substituted L-cysteinylglycine + L-glutamate [RHEA:59468]
Member: glutathione gamma-glutamate hydrolase (EC 3.4.19.13); gamma-glutamyltransferase (EC 2.3.2.2). Genes: GGT1 (F7I7M2)
  an S-substituted glutathione + H2O = an S-substituted L-cysteinylglycine + L-glutamate [RHEA:59468]
  an N-terminal (5-L-glutamyl)-[peptide] + an alpha-amino acid = 5-L-glutamyl amino acid + an N-terminal L-alpha-aminoacyl-[peptide] [RHEA:23904]
  glutathione + H2O = L-cysteinylglycine + L-glutamate [RHEA:28807]
Member: glutathione gamma-glutamate hydrolase (EC 3.4.19.13); gamma-glutamyltransferase (EC 2.3.2.2); leukotriene-C4 hydrolase (EC 3.4.19.14). Genes: GGT5 (F7IEP5)
  an S-substituted glutathione + H2O = an S-substituted L-cysteinylglycine + L-glutamate [RHEA:59468]
  an N-terminal (5-L-glutamyl)-[peptide] + an alpha-amino acid = 5-L-glutamyl amino acid + an N-terminal L-alpha-aminoacyl-[peptide] [RHEA:23904]
  glutathione + H2O = L-cysteinylglycine + L-glutamate [RHEA:28807]
  leukotriene C4 + H2O = leukotriene D4 + L-glutamate [RHEA:31563]
  S-[(2E,6E,10E)-geranylgeranyl]-L-glutathione + H2O = S-[(2E,6E,10E)-geranylgeranyl]-L-cysteinylglycine + L-glutamate [RHEA:65120]
Member: glutathione gamma-glutamate hydrolase (EC 3.4.19.13); gamma-glutamyltransferase (EC 2.3.2.2). Genes: GGT7 (F6U244)
  an S-substituted glutathione + H2O = an S-substituted L-cysteinylglycine + L-glutamate [RHEA:59468]
  glutathione + H2O = L-cysteinylglycine + L-glutamate [RHEA:28807]
  an N-terminal (5-L-glutamyl)-[peptide] + an alpha-amino acid = 5-L-glutamyl amino acid + an N-terminal L-alpha-aminoacyl-[peptide] [RHEA:23904]
Member: glutathione gamma-glutamate hydrolase (EC 3.4.19.13); gamma-glutamyltransferase (EC 2.3.2.2); leukotriene-C4 hydrolase (EC 3.4.19.14). Genes: GGT5 (F6Q0P9)
  an S-substituted glutathione + H2O = an S-substituted L-cysteinylglycine + L-glutamate [RHEA:59468]
  glutathione + H2O = L-cysteinylglycine + L-glutamate [RHEA:28807]
  an N-terminal (5-L-glutamyl)-[peptide] + an alpha-amino acid = 5-L-glutamyl amino acid + an N-terminal L-alpha-aminoacyl-[peptide] [RHEA:23904]
  leukotriene C4 + H2O = leukotriene D4 + L-glutamate [RHEA:31563]
  S-[(2E,6E,10E)-geranylgeranyl]-L-glutathione + H2O = S-[(2E,6E,10E)-geranylgeranyl]-L-cysteinylglycine + L-glutamate [RHEA:65120]
Other members. Genes: GGT7 (A0A2R8NCS7)

Pathway: glutathione metabolism (sulfur metabolism) in Callithrix jacchus.
